Organism: Hufsiella ginkgonis. Proteins placed by automatic annotation (unreviewed entries).

Sub-pathway: phenylpyruvate from prephenate
Step 1 of 1: prephenate dehydratase (EC 4.2.1.51). Genes: GS398_20860 (A0A7K1Y388)
  prephenate + H(+) = 3-phenylpyruvate + CO2 + H2O [RHEA:21648]

Pathway: L-phenylalanine biosynthesis (amino-acid biosynthesis) in Hufsiella ginkgonis.
